MapMan bin: Protein biosynthesis > organellar translation machinery > mitochondrial ribosome biogenesis > small ribosomal subunit proteome > component *(bS16m)
Species: Solanum tuberosum
Database: MapMan bin assignment (Mercator4 v7, UniTato)
Identifier: 17.6.1.3.15
Parent bin: Protein biosynthesis > organellar translation machinery > mitochondrial ribosome biogenesis > small ribosomal subunit proteome

Genes assigned to this bin (1):
- Soltu.DM.07G004400
